Propanoate metabolism - Erythrobacter litoralis DSM 8509
KEGG pathway elq00640
Organism: Erythrobacter litoralis DSM 8509 (Prokaryotes > Bacteria > Alphaproteobacteria > Erythrobacter)
Derived from the reference map by orthology, which does not show that the pathway is active here.
Class: Metabolism > Carbohydrate metabolism

Propanoyl-CoA metabolism, propanoyl-CoA => succinyl-CoA (module M00741, complete in this genome):
1) Propanoyl-CoA => (S)-Methylmalonyl-CoA. ATP + Propanoyl-CoA + HCO3- <=> ADP + Orthophosphate + (S)-Methylmalonyl-CoA (R01859, EC 6.4.1.3). Catalysed by propionyl-CoA carboxylase alpha subunit: Ga0102493_112755; propionyl-CoA carboxylase beta subunit: Ga0102493_112763.
2) (S)-Methylmalonyl-CoA <=> (R)-Methylmalonyl-CoA. (R)-Methylmalonyl-CoA <=> (S)-Methylmalonyl-CoA (R02765, EC 5.1.99.1). Catalysed by methylmalonyl-CoA/ethylmalonyl-CoA epimerase: Ga0102493_112761.
3) (R)-Methylmalonyl-CoA <=> Succinyl-CoA (R00833, EC 5.4.99.2). Catalysed by methylmalonyl-CoA mutase: Ga0102493_112759.

Further reactions:
  Propenoyl-CoA <=> 3-Hydroxypropionyl-CoA. 3-Hydroxypropionyl-CoA <=> Propenoyl-CoA + H2O (R03045, EC 4.2.1.17). Catalysed by enoyl-CoA hydratase: Ga0102493_111621.
  3-Oxopropanoate => Acetyl-CoA. 3-Oxopropanoate + CoA + NAD+ <=> Acetyl-CoA + CO2 + NADH + H+ (R00705, EC 1.2.1.18, 1.2.1.27). Catalysed by malonate-semialdehyde dehydrogenase (acetylating) / methylmalonate-semialdehyde dehydrogenase: Ga0102493_111628.
  3-Oxopropanoate => Acetyl-CoA. 3-Oxopropanoate + CoA + NADP+ <=> Acetyl-CoA + CO2 + NADPH + H+ (R00706, EC 1.2.1.18). Catalysed by malonate-semialdehyde dehydrogenase (acetylating) / methylmalonate-semialdehyde dehydrogenase: Ga0102493_111628.
  (Z)-But-2-ene-1,2,3-tricarboxylate <=> (2S,3R)-3-Hydroxybutane-1,2,3-tricarboxylate. (2S,3R)-3-Hydroxybutane-1,2,3-tricarboxylate <=> (Z)-But-2-ene-1,2,3-tricarboxylate + H2O (R04425, EC 4.2.1.99). Catalysed by aconitate hydratase A / 2-methylisocitrate dehydratase: Ga0102493_111489.
  (2S,3R)-3-Hydroxybutane-1,2,3-tricarboxylate <=> Succinate. (2S,3R)-3-Hydroxybutane-1,2,3-tricarboxylate <=> Pyruvate + Succinate (R00409, EC 4.1.3.30). Catalysed by isocitrate/methylisocitrate lyase: Ga0102493_112689.
  Propanoyl-CoA <=> Propionyladenylate. Propionyladenylate + CoA <=> AMP + Propanoyl-CoA (R00926, EC 6.2.1.1, 6.2.1.17). Catalysed by acetyl-CoA synthetase: Ga0102493_111799; propionyl-CoA synthetase: Ga0102493_113000.
  Propionyladenylate <=> Propanoate. ATP + Propanoate <=> Diphosphate + Propionyladenylate (R01354, EC 6.2.1.1, 6.2.1.17). Catalysed by acetyl-CoA synthetase: Ga0102493_111799; propionyl-CoA synthetase: Ga0102493_113000.
  Thiamin diphosphate + 2-Oxobutanoate => 2-(alpha-Hydroxypropyl)thiamine diphosphate. 2-Oxobutanoate + Thiamin diphosphate <=> 2-(alpha-Hydroxypropyl)thiamine diphosphate + CO2 (R10996, EC 1.2.4.4). Catalysed by 2-oxoisovalerate dehydrogenase E1 component subunit alpha: Ga0102493_112717; 2-oxoisovalerate dehydrogenase E1 component subunit beta: Ga0102493_112716.
  2-(alpha-Hydroxypropyl)thiamine diphosphate + Enzyme N6-(lipoyl)lysine <=> Enzyme N6-(S-propyldihydrolipoyl)lysine + Thiamin diphosphate (R10997, EC 1.2.4.4). Catalysed by 2-oxoisovalerate dehydrogenase E1 component subunit alpha: Ga0102493_112717; 2-oxoisovalerate dehydrogenase E1 component subunit beta: Ga0102493_112716.
  Enzyme N6-(S-propyldihydrolipoyl)lysine => Enzyme N6-(dihydrolipoyl)lysine + Propanoyl-CoA. Propanoyl-CoA + Enzyme N6-(dihydrolipoyl)lysine <=> CoA + Enzyme N6-(S-propyldihydrolipoyl)lysine (R10998, EC 2.3.1.168). Catalysed by 2-oxoisovalerate dehydrogenase E2 component (dihydrolipoyl transacylase): Ga0102493_112715.
  Enzyme N6-(dihydrolipoyl)lysine => Enzyme N6-(lipoyl)lysine. Enzyme N6-(dihydrolipoyl)lysine + NAD+ <=> Enzyme N6-(lipoyl)lysine + NADH + H+ (R07618, EC 1.8.1.4). Catalysed by dihydrolipoyl dehydrogenase: Ga0102493_112181, Ga0102493_112514.
  Acetyl-CoA => Malonyl-CoA. ATP + Acetyl-CoA + HCO3- <=> ADP + Orthophosphate + Malonyl-CoA (R00742, EC 6.4.1.2). Catalysed by acetyl-CoA carboxylase, biotin carboxylase subunit: Ga0102493_112970; acetyl-CoA carboxylase carboxyl transferase subunit alpha: Ga0102493_112747; acetyl-CoA carboxylase carboxyl transferase subunit beta: Ga0102493_112239; acetyl-CoA carboxylase biotin carboxyl carrier protein: Ga0102493_112969.
  Malonyl-CoA => 3-Oxopropanoate. 3-Oxopropanoate + CoA + NADP+ <=> Malonyl-CoA + NADPH + H+ (R00740, EC 1.2.1.75). Catalysed by malonyl-CoA reductase / 3-hydroxypropionate dehydrogenase (NADP+): Ga0102493_111748.
  (S)-Methylmalonate semialdehyde => Propanoyl-CoA. (S)-Methylmalonate semialdehyde + CoA + NAD+ <=> Propanoyl-CoA + CO2 + NADH + H+ (R00935, EC 1.2.1.27). Catalysed by malonate-semialdehyde dehydrogenase (acetylating) / methylmalonate-semialdehyde dehydrogenase: Ga0102493_111628.
  Succinate <=> Succinyl-CoA. ATP + Succinate + CoA <=> ADP + Orthophosphate + Succinyl-CoA (R00405, EC 6.2.1.5). Catalysed by succinyl-CoA synthetase alpha subunit: Ga0102493_112185; succinyl-CoA synthetase beta subunit: Ga0102493_111042.

Modules complete in this genome:
  Propanoyl-CoA metabolism, propanoyl-CoA => succinyl-CoA (M00741)
